One subsystem of 2834112.3 (emmamglass/ProbioticsAndWomensHealth), a genome-scale metabolic model of Bacteroides propionicigenes: 3 reactions and 2 genes.
The model file names no subsystems; reactions are grouped by the subsystem or pathway that their identifiers have in BiGG, VMH, KEGG or MetaCyc, so a group may be only a fragment of its pathway.
The model names genes by KEGG entries, such as osg:BST96_01770. These are probably homologs, not this organism's own genes.

1. limonene-1,2-epoxide hydrolase, EC 3.3.2.8
   (1R,2R,4S)-1-methyl-4-(prop-1-en-2-yl)cyclohexane-1,2-diol => (4S)-Limonene-1,2-epoxide + H2O  (cytosol)
   Genes: osg:BST96_01770

2. limonene-1,2-epoxide hydrolase, EC 3.3.2.8
   Limonene-1,2-diol => Limonene oxide + H2O  (cytosol)
   Genes: osg:BST96_01770

3. Perillyl-alcohol:NAD+ oxidoreductase, EC 1.1.1.144
   Perillyl alcohol + NAD <=> Perillaldehyde + NADH + H+  (cytosol)
   Genes: ag:AAC25032

Subsystem: Limonene and pinene degradation